Aminobenzoate degradation in Paraburkholderia fungorum
Subsystem of Paraburkholderia_fungorum_MAG_05_testmultiplegenomes (TheMEMOLab/SalmonMicrobialGenomeAtlas_SMGA), a genome-scale metabolic model of Paraburkholderia fungorum. It holds 4 reactions and 6 genes.
The model file names no subsystems; reactions are grouped by the subsystem or pathway that their identifiers have in BiGG, VMH, KEGG or MetaCyc, so a group may be only a fragment of its pathway.

1. 4 Nitrophenyl phosphate phosphohydrolase, EC 3.1.3.1, 3.1.3.2, 3.1.3.41
   H2O + 4-nitrophenyl phosphate(2-) → Phosphate + 4-Nitrophenol  (cytosol)
   Genes: Paraburkholderia_fungorum_MAG_05__testmultiplegenomes.RAST.CDS.1233

2. Acylamide aminohydrolase, EC 3.5.1.4
   H2O + bzam → Ammonium + Benzoate  (cytosol)
   Genes: Paraburkholderia_fungorum_MAG_05__testmultiplegenomes.RAST.CDS.7522 or Paraburkholderia_fungorum_MAG_05__testmultiplegenomes.RAST.CDS.6931

3. vanillin NAD oxidoreductase, EC 1.2.1.67
   H2O + NAD+ + Vanillin ⇌ 2 H+ + NADH + Vanillate  (cytosol)
   Genes: Paraburkholderia_fungorum_MAG_05__testmultiplegenomes.RAST.CDS.8190

4. vanillate oxygen oxidoreductase demethylating, EC 1.14.13.82
   H+ + O2 + NADH + Vanillate → H2O + NAD+ + Formaldehyde + 34dhb  (cytosol)
   Genes: Paraburkholderia_fungorum_MAG_05__testmultiplegenomes.RAST.CDS.505 or Paraburkholderia_fungorum_MAG_05__testmultiplegenomes.RAST.CDS.4103

Genes: Paraburkholderia_fungorum_MAG_05__testmultiplegenomes.RAST.CDS.1233, Paraburkholderia_fungorum_MAG_05__testmultiplegenomes.RAST.CDS.505, Paraburkholderia_fungorum_MAG_05__testmultiplegenomes.RAST.CDS.4103, Paraburkholderia_fungorum_MAG_05__testmultiplegenomes.RAST.CDS.7522, Paraburkholderia_fungorum_MAG_05__testmultiplegenomes.RAST.CDS.6931, Paraburkholderia_fungorum_MAG_05__testmultiplegenomes.RAST.CDS.8190